30 > 1 > 1 > 4
Solanum tuberosum, MapMan bin assignment (Mercator4 v7, UniTato)

Identifier: 30.1.1.4
Parent bin: 30 > 1 > 1

Genes assigned to this bin (1):
- Soltu.DM.05G003700
